L-threonine degradation via propanoate pathway in Desulforamulus aeronauticus DSM 10349

Class: Amino-acid degradation. Proteins placed by automatic annotation (unreviewed entries).

Sub-pathway: propanoate from L-threonine
Step 1 of 4: threonine ammonia-lyase (EC 4.3.1.19). Genes: SAMN02745123_00619 (A0A1M6PJC9), SAMN02745123_01569 (A0A1M6RQN8)
  L-threonine = 2-oxobutanoate + NH4(+) [RHEA:22108]
